# Vitamin B6 metabolism - Pseudoalteromonas lipolytica
KEGG pathway pdj00750
Organism: Pseudoalteromonas lipolytica (Prokaryotes > Bacteria > other Gammaproteobacteria > Pseudoalteromonas)
Projected from a reference pathway through KEGG orthologs, so not all of it need apply to this organism.
Class: Metabolism > Metabolism of cofactors and vitamins

Pyridoxal phosphate biosynthesis, erythrose-4P => pyridoxal-P (module M00124, complete in this genome):
Step 1: D-Erythrose 4-phosphate <=> 4-Phospho-D-erythronate. D-Erythrose 4-phosphate + NAD+ + H2O <=> 4-Phospho-D-erythronate + NADH + H+ (R01825, EC 1.2.1.72). Catalysed by D-erythrose 4-phosphate dehydrogenase: D0907_03650.
Step 2: 4-Phospho-D-erythronate <=> 2-Oxo-3-hydroxy-4-phosphobutanoate. 4-Phospho-D-erythronate + NAD+ <=> 2-Oxo-3-hydroxy-4-phosphobutanoate + NADH + H+ (R04210, EC 1.1.1.290). Catalysed by erythronate-4-phosphate dehydrogenase: D0907_10645.
Step 3: 2-Oxo-3-hydroxy-4-phosphobutanoate <=> O-Phospho-4-hydroxy-L-threonine. O-Phospho-4-hydroxy-L-threonine + 2-Oxoglutarate <=> 2-Oxo-3-hydroxy-4-phosphobutanoate + L-Glutamate (R05085, EC 2.6.1.52). Catalysed by phosphoserine aminotransferase: D0907_07760.
Step 4: O-Phospho-4-hydroxy-L-threonine => 2-Amino-3-oxo-4-phosphonooxybutyrate. O-Phospho-4-hydroxy-L-threonine + NAD+ <=> 2-Amino-3-oxo-4-phosphonooxybutyrate + NADH + H+ (R05681, EC 1.1.1.262). Catalysed by 4-hydroxythreonine-4-phosphate dehydrogenase: pdxA (D0907_13600).
Step 5: 2-Amino-3-oxo-4-phosphonooxybutyrate => 3-Amino-2-oxopropyl phosphate. 2-Amino-3-oxo-4-phosphonooxybutyrate <=> 3-Amino-2-oxopropyl phosphate + CO2 (R07406, EC 1.1.1.262). Catalysed by 4-hydroxythreonine-4-phosphate dehydrogenase: pdxA.
Step 6: 3-Amino-2-oxopropyl phosphate => Pyridoxine phosphate. 3-Amino-2-oxopropyl phosphate + 1-Deoxy-D-xylulose 5-phosphate <=> Pyridoxine phosphate + Orthophosphate + 2 H2O (R05838, EC 2.6.99.2). Catalysed by pyridoxine 5-phosphate synthase: D0907_12090.
Step 7: Pyridoxine phosphate => Pyridoxal phosphate. Pyridoxine phosphate + Oxygen <=> Hydrogen peroxide + Pyridoxal phosphate (R00278, EC 1.4.3.5). Catalysed by pyridoxamine 5'-phosphate oxidase: pdxH (D0907_03995).

Further reactions:
  O-Phospho-4-hydroxy-L-threonine => 4-Hydroxy-L-threonine. O-Phospho-4-hydroxy-L-threonine + H2O <=> 4-Hydroxy-L-threonine + Orthophosphate (R05086, EC 4.2.3.1). Catalysed by threonine synthase: D0907_12760.
  Pyridoxine <=> Pyridoxal. Pyridoxine + Oxygen <=> Pyridoxal + Hydrogen peroxide (R01711, EC 1.4.3.5). Catalysed by pyridoxamine 5'-phosphate oxidase: pdxH.
  Pyridoxamine phosphate => Pyridoxal phosphate. Pyridoxamine phosphate + H2O + Oxygen <=> Pyridoxal phosphate + Ammonia + Hydrogen peroxide (R00277, EC 1.4.3.5). Catalysed by pyridoxamine 5'-phosphate oxidase: pdxH.
  Pyridoxamine <=> Pyridoxal. Pyridoxamine + H2O + Oxygen <=> Pyridoxal + Ammonia + Hydrogen peroxide (R01710, EC 1.4.3.5). Catalysed by pyridoxamine 5'-phosphate oxidase: pdxH.

Modules complete in this genome:
  Pyridoxal phosphate biosynthesis, erythrose-4P => pyridoxal-P (M00124)
